One subsystem of EMBL GEMs Lysobacter antibioticus ATCC 29479, a genome-scale metabolic model of Lysobacter antibioticus ATCC 29479: 3 reactions and 1 gene.
The model file names no subsystems; reactions are grouped by the subsystem or pathway that their identifiers have in BiGG, VMH, KEGG or MetaCyc, so a group may be only a fragment of its pathway.

1. Glyoxalate carboligase, EC 4.1.1.47
   2 Glyoxylate + H+ → 2-Hydroxy-3-oxopropanoate + CO2  (cytosol)

2. Glycolate dehydrogenase (NAD), EC 1.1.1.79
   Glyoxylate + H+ + Nicotinamide adenine dinucleotide - reduced → Glycolate + Nicotinamide adenine dinucleotide  (cytosol)
   Genes: WP_057918263.1

3. Glycolate dehydrogenase (NADP), EC 1.1.1.79
   Glyoxylate + H+ + Nicotinamide adenine dinucleotide phosphate - reduced → Glycolate + Nicotinamide adenine dinucleotide phosphate  (cytosol)
   Genes: WP_057918263.1

Subsystem: Glyoxylate Metabolism